Corynebacterium-Pseudopelargi (paromita98/RECONSTRUCTION-OF-GENOME-SCALE-METABOLIC-MODEL): protocatechuate degradation III (para-cleavage pathway)
Organism: Corynebacterium pseudopelargi
5 reactions and 3 genes.

1. 4-Oxalocrotonate carboxy-lyase (rxn01894_c0), EC 4.1.1.77
   H+ + 4-Oxalocrotonate => CO2 + Oxopent-4-enoate  (cytosol)

2. 2-Hydroxymuconate semialdehyde:NAD+ 6-oxidoreductase (rxn01993_c0), EC 1.2.1.85
   H2O + NAD + 2-Hydroxymuconic semialdehyde <=> 2 H+ + NADH + 2-Hydroxymuconate  (cytosol)
   Genes: NZ_CP033898_1_149869_148412 or NZ_CP033898_1_1733882_1732407 or NZ_CP033898_1_1740708_1742141

3. 4-oxalocrotonate tautomerase (rxn24985_c0), EC 5.3.2.6
   2-Hydroxymuconate => (2Z)-5-oxohex-2-enedioate  (cytosol)

4. 4-oxalocrotonate carboxy-lyase (rxn18926_c0), EC 4.1.1.77
   H+ + (2Z)-5-oxohex-2-enedioate => CO2 + 2-keto-4-pentenoate  (cytosol)

5. 2-Oxo-5-methyl-cis-muconate carboxy-lyase (rxn03675_c0), EC 4.1.1.77
   H+ + 2-Oxo-5-methyl-cis-muconate => CO2 + 2-Hydroxy-cis-hex-2,4-dienoate  (cytosol)